Naphthalene degradation - Sphingorhabdus lacus
KEGG pathway slaa00626
Organism: Sphingorhabdus lacus (Prokaryotes > Bacteria > Alphaproteobacteria > Sphingorhabdus)
Genes are placed on KEGG's reference pathway by orthology. The organism may not use every step.
Only part of this genome's gene assignments is listed here.
Class: Metabolism > Xenobiotics biodegradation and metabolism

## Reactions
* Salicylate => 2,5-Dihydroxybenzoate. Salicylate + NADH + Oxygen + H+ <=> 2,5-Dihydroxybenzoate + NAD+ + H2O (R07709, EC 1.14.13.172). Catalysed by salicylate 5-hydroxylase large subunit: EUU25_00840; salicylate 5-hydroxylase small subunit: EUU25_00835.
* Salicylate => 2,5-Dihydroxybenzoate. Salicylate + NADPH + Oxygen + H+ <=> 2,5-Dihydroxybenzoate + NADP+ + H2O (R07710, EC 1.14.13.172). Catalysed by salicylate 5-hydroxylase large subunit: EUU25_00840; salicylate 5-hydroxylase small subunit: EUU25_00835.
* 1-Hydroxymethylnaphthalene => 1-Naphthaldehyde. 1-Hydroxymethylnaphthalene + NAD+ <=> 1-Naphthaldehyde + NADH + H+ (R06917, EC 1.1.1.1). Catalysed by S-(hydroxymethyl)glutathione dehydrogenase / alcohol dehydrogenase: EUU25_02270, EUU25_08625, EUU25_13705.
* (2-Naphthyl)methanol => 2-Naphthaldehyde. (2-Naphthyl)methanol + NAD+ <=> 2-Naphthaldehyde + NADH + H+ (R06927, EC 1.1.1.1). Catalysed by S-(hydroxymethyl)glutathione dehydrogenase / alcohol dehydrogenase: EUU25_02270, EUU25_08625, EUU25_13705.
